# Ciclev10018691m.g targets

Organism: Citrus clementina
Source: PlantRegMap
Method: promoter scan with the factor's binding motif, no further support

Genes with the motif in their promoter (345):
Ciclev10000034m.g, Ciclev10000052m.g, Ciclev10000080m.g, Ciclev10000095m.g, Ciclev10000128m.g, Ciclev10000202m.g, Ciclev10000421m.g, Ciclev10000741m.g, Ciclev10000863m.g, Ciclev10000997m.g, Ciclev10001016m.g, Ciclev10001083m.g, Ciclev10001219m.g, Ciclev10001330m.g, Ciclev10001413m.g, Ciclev10001505m.g, Ciclev10001514m.g, Ciclev10001614m.g, Ciclev10001625m.g, Ciclev10001660m.g, Ciclev10001715m.g, Ciclev10001726m.g, Ciclev10001767m.g, Ciclev10002216m.g, Ciclev10002399m.g,
Ciclev10002449m.g, Ciclev10002560m.g, Ciclev10002716m.g, Ciclev10002882m.g, Ciclev10002910m.g, Ciclev10003078m.g, Ciclev10003170m.g, Ciclev10003191m.g, Ciclev10003197m.g, Ciclev10003201m.g, Ciclev10003360m.g, Ciclev10003482m.g, Ciclev10003494m.g, Ciclev10003594m.g, Ciclev10003667m.g, Ciclev10003675m.g, Ciclev10003850m.g, Ciclev10003897m.g, Ciclev10003973m.g, Ciclev10003982m.g, Ciclev10004168m.g, Ciclev10004452m.g, Ciclev10004546m.g, Ciclev10004554m.g, Ciclev10004584m.g,
Ciclev10004649m.g, Ciclev10004741m.g, Ciclev10004930m.g, Ciclev10004931m.g, Ciclev10005029m.g, Ciclev10005174m.g, Ciclev10005227m.g, Ciclev10005357m.g, Ciclev10005435m.g, Ciclev10005543m.g, Ciclev10005584m.g, Ciclev10005726m.g, Ciclev10005921m.g, Ciclev10005946m.g, Ciclev10006094m.g, Ciclev10006275m.g, Ciclev10006462m.g, Ciclev10006514m.g, Ciclev10006517m.g, Ciclev10006577m.g, Ciclev10006654m.g, Ciclev10006657m.g, Ciclev10006705m.g, Ciclev10006876m.g, Ciclev10006979m.g,
Ciclev10007132m.g, Ciclev10007265m.g, Ciclev10007271m.g, Ciclev10007367m.g, Ciclev10007447m.g, Ciclev10007547m.g, Ciclev10007575m.g, Ciclev10007835m.g, Ciclev10007847m.g, Ciclev10007859m.g, Ciclev10008018m.g, Ciclev10008358m.g, Ciclev10008412m.g, Ciclev10008416m.g, Ciclev10008459m.g, Ciclev10008570m.g, Ciclev10008637m.g, Ciclev10008735m.g, Ciclev10009395m.g, Ciclev10009448m.g, Ciclev10009480m.g, Ciclev10009494m.g, Ciclev10009715m.g, Ciclev10009718m.g, Ciclev10009769m.g,
Ciclev10009803m.g, Ciclev10009808m.g, Ciclev10009830m.g, Ciclev10010020m.g, Ciclev10010102m.g, Ciclev10010180m.g, Ciclev10010266m.g, Ciclev10010530m.g, Ciclev10010558m.g, Ciclev10010620m.g, Ciclev10010680m.g, Ciclev10010744m.g, Ciclev10010762m.g, Ciclev10010788m.g, Ciclev10010798m.g, Ciclev10010899m.g, Ciclev10010953m.g, Ciclev10010991m.g, Ciclev10011038m.g, Ciclev10011126m.g, Ciclev10011280m.g, Ciclev10011473m.g, Ciclev10011684m.g, Ciclev10011757m.g, Ciclev10011988m.g,
Ciclev10012144m.g, Ciclev10012375m.g, Ciclev10012627m.g, Ciclev10013015m.g, Ciclev10013046m.g, Ciclev10013048m.g, Ciclev10013063m.g, Ciclev10013130m.g, Ciclev10013303m.g, Ciclev10013314m.g, Ciclev10013352m.g, Ciclev10013453m.g, Ciclev10013563m.g, Ciclev10013628m.g, Ciclev10013652m.g, Ciclev10013688m.g, Ciclev10013757m.g, Ciclev10013845m.g, Ciclev10014385m.g, Ciclev10014399m.g, Ciclev10014442m.g, Ciclev10014710m.g, Ciclev10014778m.g, Ciclev10014801m.g, Ciclev10014883m.g,
Ciclev10014973m.g, Ciclev10015108m.g, Ciclev10015194m.g, Ciclev10015321m.g, Ciclev10015376m.g, Ciclev10015476m.g, Ciclev10015527m.g, Ciclev10015535m.g, Ciclev10015599m.g, Ciclev10015767m.g, Ciclev10015833m.g, Ciclev10016051m.g, Ciclev10016172m.g, Ciclev10016219m.g, Ciclev10016355m.g, Ciclev10016461m.g, Ciclev10016611m.g, Ciclev10016646m.g, Ciclev10016804m.g, Ciclev10016829m.g, Ciclev10017195m.g, Ciclev10017210m.g, Ciclev10017275m.g, Ciclev10017318m.g, Ciclev10017337m.g,
Ciclev10017345m.g, Ciclev10017430m.g, Ciclev10017657m.g, Ciclev10017761m.g, Ciclev10017764m.g, Ciclev10017794m.g, Ciclev10017823m.g, Ciclev10017890m.g, Ciclev10017899m.g, Ciclev10018005m.g, Ciclev10018067m.g, Ciclev10018084m.g, Ciclev10018347m.g, Ciclev10018363m.g, Ciclev10018375m.g, Ciclev10018452m.g, Ciclev10018493m.g, Ciclev10018514m.g, Ciclev10018563m.g, Ciclev10018626m.g, Ciclev10018634m.g, Ciclev10018794m.g, Ciclev10019093m.g, Ciclev10019138m.g, Ciclev10019189m.g,
Ciclev10019214m.g, Ciclev10019250m.g, Ciclev10019293m.g, Ciclev10019312m.g, Ciclev10019330m.g, Ciclev10019379m.g, Ciclev10019526m.g, Ciclev10019577m.g, Ciclev10019693m.g, Ciclev10019848m.g, Ciclev10020021m.g, Ciclev10020087m.g, Ciclev10020247m.g, Ciclev10020367m.g, Ciclev10020468m.g, Ciclev10020615m.g, Ciclev10020618m.g, Ciclev10020642m.g, Ciclev10021159m.g, Ciclev10021279m.g, Ciclev10021418m.g, Ciclev10021747m.g, Ciclev10021897m.g, Ciclev10021923m.g, Ciclev10021940m.g,
Ciclev10022090m.g, Ciclev10022091m.g, Ciclev10022335m.g, Ciclev10022410m.g, Ciclev10022560m.g, Ciclev10022867m.g, Ciclev10022978m.g, Ciclev10023021m.g, Ciclev10023068m.g, Ciclev10023085m.g, Ciclev10023159m.g, Ciclev10023264m.g, Ciclev10023303m.g, Ciclev10023344m.g, Ciclev10023391m.g, Ciclev10023506m.g, Ciclev10023536m.g, Ciclev10023664m.g, Ciclev10023667m.g, Ciclev10023715m.g, Ciclev10023850m.g, Ciclev10023929m.g, Ciclev10024047m.g, Ciclev10024078m.g, Ciclev10024115m.g,
Ciclev10024218m.g, Ciclev10024274m.g, Ciclev10024293m.g, Ciclev10024406m.g, Ciclev10024438m.g, Ciclev10024484m.g, Ciclev10024523m.g, Ciclev10024582m.g, Ciclev10024586m.g, Ciclev10024937m.g, Ciclev10025088m.g, Ciclev10025100m.g, Ciclev10025146m.g, Ciclev10025293m.g, Ciclev10025352m.g, Ciclev10025527m.g, Ciclev10025804m.g, Ciclev10025894m.g, Ciclev10026127m.g, Ciclev10026371m.g, Ciclev10026685m.g, Ciclev10026692m.g, Ciclev10026756m.g, Ciclev10026850m.g, Ciclev10026881m.g,
Ciclev10026994m.g, Ciclev10027061m.g, Ciclev10027181m.g, Ciclev10027236m.g, Ciclev10027342m.g, Ciclev10027360m.g, Ciclev10027385m.g, Ciclev10027390m.g, Ciclev10027455m.g, Ciclev10027478m.g, Ciclev10027491m.g, Ciclev10027503m.g, Ciclev10027574m.g, Ciclev10027606m.g, Ciclev10027725m.g, Ciclev10027765m.g, Ciclev10027846m.g, Ciclev10027878m.g, Ciclev10027965m.g, Ciclev10028070m.g, Ciclev10028072m.g, Ciclev10028175m.g, Ciclev10028235m.g, Ciclev10028544m.g, Ciclev10028688m.g,
Ciclev10028720m.g, Ciclev10028761m.g, Ciclev10028835m.g, Ciclev10028974m.g, Ciclev10029070m.g, Ciclev10029091m.g, Ciclev10029152m.g, Ciclev10029172m.g, Ciclev10029259m.g, Ciclev10029539m.g, Ciclev10029666m.g, Ciclev10029853m.g, Ciclev10029878m.g, Ciclev10030109m.g, Ciclev10030218m.g, Ciclev10030262m.g, Ciclev10030437m.g, Ciclev10030529m.g, Ciclev10030533m.g, Ciclev10030589m.g, Ciclev10030649m.g, Ciclev10030657m.g, Ciclev10030662m.g, Ciclev10030797m.g, Ciclev10030873m.g,
Ciclev10030934m.g, Ciclev10031141m.g, Ciclev10031147m.g, Ciclev10031245m.g, Ciclev10031253m.g, Ciclev10031591m.g, Ciclev10031630m.g, Ciclev10031699m.g, Ciclev10031805m.g, Ciclev10031947m.g, Ciclev10031955m.g, Ciclev10032573m.g, Ciclev10032698m.g, Ciclev10033152m.g, Ciclev10033251m.g, Ciclev10033296m.g, Ciclev10033718m.g, Ciclev10033793m.g, Ciclev10033870m.g, Ciclev10033940m.g
